MapMan bin: RNA biosynthesis > RNA polymerase II-dependent transcription > transcription co-activation > MEDIATOR complex > tail module
Species: Solanum lycopersicum
Database: MapMan bin assignment (MapMan store resource 539)
Identifier: 15.3.4.4.3
Parent bin: RNA biosynthesis > RNA polymerase II-dependent transcription > transcription co-activation > MEDIATOR complex
Child terms with annotated genes: RNA biosynthesis > RNA polymerase II-dependent transcription > transcription co-activation > MEDIATOR complex > tail module > component MED2/MED29/MED32 (3); RNA biosynthesis > RNA polymerase II-dependent transcription > transcription co-activation > MEDIATOR complex > tail module > component MED3/MED27 (1); RNA biosynthesis > RNA polymerase II-dependent transcription > transcription co-activation > MEDIATOR complex > tail module > component MED5/MED24/MED33 (3); RNA biosynthesis > RNA polymerase II-dependent transcription > transcription co-activation > MEDIATOR complex > tail module > component MED14 (1); RNA biosynthesis > RNA polymerase II-dependent transcription > transcription co-activation > MEDIATOR complex > tail module > component MED15 (1); RNA biosynthesis > RNA polymerase II-dependent transcription > transcription co-activation > MEDIATOR complex > tail module > component MED16 (1); RNA biosynthesis > RNA polymerase II-dependent transcription > transcription co-activation > MEDIATOR complex > tail module > component MED23 (2)

RNA biosynthesis > RNA polymerase II-dependent transcription > transcription co-activation > MEDIATOR complex > tail module > component MED2/MED29/MED32 (3):
- Solyc09g082750
- Solyc09g082740
- LOC101266249 (mediator of RNA polymerase II transcription subunit 32)

RNA biosynthesis > RNA polymerase II-dependent transcription > transcription co-activation > MEDIATOR complex > tail module > component MED3/MED27 (1):
- LOC101247160 (mediator of RNA polymerase II transcription subunit 27)

RNA biosynthesis > RNA polymerase II-dependent transcription > transcription co-activation > MEDIATOR complex > tail module > component MED5/MED24/MED33 (3):
- LOC101249759 (mediator of RNA polymerase II transcription subunit 33A-like)
- LOC101260265 (mediator of RNA polymerase II transcription subunit 33A)
- LOC101268578 (mediator of RNA polymerase II transcription subunit 33A-like)

RNA biosynthesis > RNA polymerase II-dependent transcription > transcription co-activation > MEDIATOR complex > tail module > component MED14 (1):
LOC101261458

RNA biosynthesis > RNA polymerase II-dependent transcription > transcription co-activation > MEDIATOR complex > tail module > component MED15 (1):
Solyc04g009500

RNA biosynthesis > RNA polymerase II-dependent transcription > transcription co-activation > MEDIATOR complex > tail module > component MED16 (1):
LOC101267765

RNA biosynthesis > RNA polymerase II-dependent transcription > transcription co-activation > MEDIATOR complex > tail module > component MED23 (2):
- Solyc05g016460
- Solyc05g016440
